Organism: Prunus persica
Source: PpersicaCyc enzyme list, placed on PMN pathways by enzyme name (computationally predicted pathway/genome database)

Steps:
1. 5,6,7,8-tetrahydrobiopterin + L-tyrosine + dioxygen => L-dopa + 4a-hydroxy-L-erythro-5,6,7,8-tetrahydrobiopterin (EC 1.14.16.2)
   no enzyme is linked to this step in the database
2. L-dopa + 2-oxoglutarate <=> 3-(3,4-dihydroxyphenyl)pyruvate + L-glutamate (EC 2.6.1.49)
   no enzyme is linked to this step in the database
3. 3-(3,4-dihydroxyphenyl)pyruvate + NAD(P)H + H+ => (R)-3-(3,4-dihydroxyphenyl)lactate + NAD(P)+ (EC 1.1.1.237)
   enzyme: hydroxyphenyllactate dehydrogenase, encoded by Prupe.3G067700, Prupe.3G067800
4. (R)-3-(3,4-dihydroxyphenyl)lactate + (E)-caffeoyl-CoA => rosmarinate + coenzyme A (EC 2.3.1.140)
   enzyme: rosmarinic acid synthase, encoded by Prupe.5G059300
5. L-phenylalanine => trans-cinnamate + ammonium (EC 4.3.1.25, 4.3.1.24)
   enzyme: phenylalanine ammonia-lyase, encoded by Prupe.2G211800, Prupe.6G104500, Prupe.6G235400
6. H+ + trans-cinnamate + dioxygen + NADPH => H2O + NADP+ + 4-coumarate (EC 1.14.13.11)
   enzyme: cinnamate 4-hydroxylase, encoded by Prupe.1G064900, Prupe.6G040400
7. 4-coumarate + coenzyme A + ATP => (E)-4-coumaroyl-CoA + AMP + diphosphate (EC 6.2.1.12)
   enzyme: 4-coumarate--CoA ligase, encoded by Prupe.3G013700, Prupe.2G326300, Prupe.1G087900, Prupe.1G562500, Prupe.3G107300, Prupe.1G355900
8. (R+)-3-(4-hydroxyphenyl)lactate + (E)-4-coumaroyl-CoA => 4-coumaroyl-4'-hydroxyphenyllactate + coenzyme A (EC 2.3.1.-)
   no enzyme is linked to this step in the database
9. 4-coumaroyl-4'-hydroxyphenyllactate + a reduced [NADPH-hemoprotein reductase] + dioxygen => 4-coumaroyl-3',4'-dihydroxyphenyllactate + an oxidized [NADPH-hemoprotein reductase] + H2O (EC 1.14.14.-)
   no enzyme is linked to this step in the database
10. 4-coumaroyl-3',4'-dihydroxyphenyllactate + a reduced [NADPH-hemoprotein reductase] + dioxygen => rosmarinate + an oxidized [NADPH-hemoprotein reductase] + H2O (EC 1.14.14.-)
   no enzyme is linked to this step in the database
11. 4-coumaroyl-4'-hydroxyphenyllactate + a reduced [NADPH-hemoprotein reductase] + dioxygen => caffeoyl-4'-hydroxyphenyllactate + an oxidized [NADPH-hemoprotein reductase] + H2O (EC 1.14.14.-)
   no enzyme is linked to this step in the database
   follows step 8
12. caffeoyl-4'-hydroxyphenyllactate + a reduced [NADPH-hemoprotein reductase] + dioxygen => rosmarinate + an oxidized [NADPH-hemoprotein reductase] + H2O (EC 1.14.14.-)
   no enzyme is linked to this step in the database
13. L-tyrosine + 2-oxoglutarate <=> 3-(4-hydroxyphenyl)pyruvate + L-glutamate (EC 2.6.1.1, 2.6.1.57, 2.6.1.5, 2.6.1.27)
   enzyme: tyrosine aminotransferase, encoded by Prupe.4G174400, Prupe.2G283100, Prupe.1G248200, Prupe.3G133100, Prupe.1G248300, Prupe.8G041500, Prupe.3G133000, Prupe.3G075300
   enzyme: aromatic-amino-acid transaminase, encoded by Prupe.6G202600, Prupe.4G086900, Prupe.4G086700, Prupe.4G087100
14. 3-(4-hydroxyphenyl)pyruvate + NAD(P)H + H+ => (R+)-3-(4-hydroxyphenyl)lactate + NAD(P)+ (EC 1.1.1.237)
   enzyme: (R+)-3-(4-hydroxyphenyl)lactate:NADP+ oxidoreductase, encoded by Prupe.3G067700, Prupe.3G067800

Genes (26): Prupe.3G067700, Prupe.3G067800, Prupe.5G059300, Prupe.2G211800, Prupe.6G104500, Prupe.6G235400, Prupe.1G064900, Prupe.6G040400, Prupe.3G013700, Prupe.2G326300, Prupe.1G087900, Prupe.1G562500, Prupe.3G107300, Prupe.1G355900, Prupe.4G174400, Prupe.2G283100, Prupe.1G248200, Prupe.6G202600, Prupe.3G133100, Prupe.4G086900, Prupe.1G248300, Prupe.8G041500, Prupe.3G133000, Prupe.3G075300, Prupe.4G086700, Prupe.4G087100

This is the pathway superpathway of rosmarinic acid biosynthesis

Identifier: PWY-5071
Pathway class: Cinnamate Biosynthesis
Sub-pathways: rosmarinic acid biosynthesis II; rosmarinic acid biosynthesis I
Linked pathways: L-tyrosine -> L-tyrosine biosynthesis II
Expected taxonomic range: Tracheophyta
Expected taxonomic range: Tracheophyta
References: PMID 12482446, 12721853, 11943155, 5484678, 15284489, 16133208, 7948897

Summary (from the reference record of this pathway):
General background: This superpathway illustrates the metabolic steps of the rosmarinic acid biosynthesis. Rosmarinic acid (RA) is an ester of caffeic acid and 3,4-dihydrophenyllactic acid and is widely spread in species of the Lamiaceae and Boraginaceae [PMID 12482446] but also occurs in lower plants such as ferns and hornworts [PMID 12721853]. Beside rosmarinic acid its 3'-O-β-glucoside (rosmarinic acid 3'-O-β-glucoside) has been identified in the hornwort Anthoceros agrestis [PMID 16133208] accumulating up to 1% of the cell dry weight. Other rosmarinic acid derivatives of biological importance are lithospermic acid, a conjugate of rosmarinic acid and caffeic acid, and lithospermic acid B a dimer of rosmarinic acid [PMID 12482446]. The biosynthesis of rosmarinic acid has been extensively studied for two reasons. Rosmarinic acid has been shown to be a useful compound with regard to medicine virtue and as food additive. In addition, RA is considered as a preformed, constitutively accumulated compound involved in the defense against microbes. The other reason was the challenge to unravel the interesting biosynthesis consisting of two parallel biosynthetic pathways that have to be regulated in a coordinated manner [PMID 11943155]. About the pathway: RA biosynthesis has been first investigated in Mentha arvense and Mentha piperita [PMID 5484678] confirming the involvement of two parallel pathways for the making of rosmarinic acid. The metabolic origin for the formation of the two crucial compounds coumaroyl-CoA and 4-hydroxyphenyllactate was identified as L-phenylalanine and L-tyrosine, respectively. The most experimental support for the RA biosynthesis has been obtained from species of the Lamiaceae family (Coleus blumei, Anchusa officinalis) elucidating the detailed enzymatic steps resulting in the formation of RA (rosmarinic acid biosynthesis I) [PMID 12482446]. Coumaroyl-CoA is one of the essential components being used for the assembly of rosmarinic acid. It is derived from L-phenylalanine in three well characterized enzymatic steps in plants catalyzed by L-phenylalanine-ammonia-lyase (PAL), cinnamic acid 4-hydroxylase (C4H) and 4-coumaric acid-CoA ligase (4CL) (compare phenylpropanoid biosynthesis, initial reactions). The other metabolic branch contributing to the biosynthesis of RA originates from L-tyrosine resulting in the formation of 4-hydroxyphenyllactate (4HPL). The two moieties of the parallel pathways are connected by rosmarinic acid synthase (RAS) catalyzing a transesterification reaction. The RAS accepted caffeoyl-CoA and 3,4-dihydroxyphenyllactic acid (DHPL) resulting in the formation of rosmarinic acid. It should be noted that only the R(+)-stereoisomer of 3,4-dihydroxyphenyllactic acid is accepted by the RAS. On the other side 4-coumaroyl-CoA and either DHPL or its monohydroxylated isomer, 4-hydroxyphenyllactic acid (pHPL) was converted to their corresponding coumaroyl-hydroxyphenyllactates. The enzymatic capability of RAS and the precedent enzyme hydroxypuruvate reductase [PMID 15284489] to accept different substrates (mono- or dihydroxylated forms of phenyllactates/phenylacetates) prompted the proposition for a potential second biosynthetic route for RA (rosmarinic acid biosynthesis II). The enzyme catalyzing the entry step into this potential pathway is tyrosine hydroxylase (EC 1.14.16.2) and has been purified from Portulaca grandiflora. The formation of L-3,4-dihydroxyphenylalanine (DOPA) can also be accomplished by the action of polyphenol oxidases (EC 1.10.3.1) (e.g. [PMID 7948897]). It is not known precisely at what stage or order in the rosmarinic acid biosynthesis the two hydroxygroups in the 3- and 3'-position of the phenolic rings of 4-coumaroyl-4'-hydroxyphenyllactate are introduced. These two last steps are catalyzed by two separate cytochrome P450 dependent monooxygenases introducing hydroxyl groups to the 3- and 3'-position of 4-coumaroyl-4'-hydroxyphenyllactate [PMID 11943155]. Whereas the 3-hydroxylation of this hydroxycinnamic acid ester has been established the 3'-hydroxylation has yet to be fully characterized.
